Organism: Solanum lycopersicum. PlantSEED functional roles with their genes and reactions; genes were assigned by protein similarity to curated Arabidopsis enzymes.

Galactoside 2-alpha-L-fucosyltransferase (EC 2.4.1.69)
  genes: LOC101260527 (Solyc03g115830.1.1), LOC101261727 (Solyc07g047920.1.1), Solyc06g061210.2.1
  GUANOSINE_DIPHOSPHATE_FUCOSE + Xyloglucans-Galactose-23 <=> GDP + H+ + XLFG-Xyloglucans

PlantSEED subsystem: Xyloglucan biosynthesis.
Class: Cell wall
MetaCyc pathways covered: xyloglucan biosynthesis